# RNA biosynthesis > transcriptional regulation > MYB  transcription factor superfamily > transcription factor (MYB)

Organism: Arabidopsis thaliana
Source: MapMan bin assignment (PLAZA 5.0)

Genes assigned to this bin (131):
AS1, AT1G18960, AtMYB103, DUO1, FLP, HOS10, LAF1, MYB0, MYB1, MYB10, MYB100, MYB101, MYB102, MYB104, MYB105, MYB106, MYB107, MYB108, MYB109, MYB11, MYB110, MYB111, MYB112, MYB113, MYB114,
MYB115, MYB116, MYB117, MYB118, MYB119, MYB12, MYB120, MYB121, MYB122, MYB13, MYB14, MYB15, MYB16, MYB17, MYB19, MYB2, MYB20, MYB21, MYB22, MYB23, MYB24, MYB25, MYB26, MYB27, MYB28,
MYB29, MYB3, MYB30, MYB305, MYB31, MYB32, MYB33, MYB34, MYB36, MYB37, MYB39, MYB3R-3, MYB3R-4, MYB3R-5, MYB3R2, MYB4, MYB41, MYB42, MYB43, MYB45, MYB46, MYB47, MYB48, MYB49, MYB5,
MYB50, MYB51, MYB52, MYB53, MYB54, MYB55, MYB56, MYB57, MYB58, MYB6, MYB60, MYB61, MYB62, MYB63, MYB64, MYB65, MYB66, MYB67, MYB68, MYB69, MYB7, MYB70, MYB72, MYB73, MYB74,
MYB76, MYB77, MYB78, MYB79, MYB80, MYB81, MYB82, MYB83, MYB84, MYB85, MYB86, MYB87, MYB88, MYB89, MYB9, MYB90, MYB92, MYB93, MYB94, MYB95, MYB96, MYB97, MYB98, MYB99, MYBL2,
MYBR1, PAP1, PC-MYB1, RAX2, TDF1, TT2

Identifier: 15.5.2.1
Parent bin: RNA biosynthesis > transcriptional regulation > MYB  transcription factor superfamily
